Organism: Citrus clementina
Source: MapMan bin assignment (PLAZA 5.0)

Genes assigned to this bin (1):
- LOC18037730 (cytochrome c oxidase subunit 6a, mitochondrial)

MapMan bin: Cellular respiration > oxidative phosphorylation > cytochrome c oxidase complex > core components > component COX6a
Identifier: 2.4.5.1.6
Parent bin: Cellular respiration > oxidative phosphorylation > cytochrome c oxidase complex > core components
